Butanoate metabolism - Meleagris gallopavo (turkey)
KEGG pathway mgp00650
Organism: Meleagris gallopavo (turkey) (Eukaryotes > Animals > Birds > Galliformes)
Genes are placed on KEGG's reference pathway by orthology. The organism may not use every step.
Class: Metabolism > Carbohydrate metabolism

GABA (gamma-Aminobutyrate) shunt (module M00027, complete in this genome)
(1) L-Glutamate => 4-Aminobutanoate. L-Glutamate <=> 4-Aminobutanoate + CO2 (R00261, EC 4.1.1.15). Catalysed by glutamate decarboxylase: GAD1 (100541203), GAD2 (100542323), 104911775.
(2) 4-Aminobutanoate <=> Succinate semialdehyde. 4-Aminobutanoate + 2-Oxoglutarate <=> Succinate semialdehyde + L-Glutamate (R01648, EC 2.6.1.19). Catalysed by 4-aminobutyrate aminotransferase / (S)-3-amino-2-methylpropionate transaminase: ABAT (100549381).
(3) Succinate semialdehyde => Succinate. Succinate semialdehyde + NAD+ + H2O <=> Succinate + NADH + H+ (R00713, EC 1.2.1.24). Catalysed by succinate-semialdehyde dehydrogenase: ALDH5A1 (100546241).

Ketone body biosynthesis, acetyl-CoA => acetoacetate/3-hydroxybutyrate/acetone (module M00088, partly present)
(1) Acetyl-CoA <=> Acetoacetyl-CoA. 2 Acetyl-CoA <=> CoA + Acetoacetyl-CoA (R00238, EC 2.3.1.9). Catalysed by acetyl-CoA C-acetyltransferase: ACAT2 (100550534), ACAT1 (109365384).
(2) Acetoacetyl-CoA + Acetyl-CoA => (S)-3-Hydroxy-3-methylglutaryl-CoA. (S)-3-Hydroxy-3-methylglutaryl-CoA + CoA <=> Acetyl-CoA + H2O + Acetoacetyl-CoA (R01978, EC 2.3.3.10). Catalysed by hydroxymethylglutaryl-CoA synthase: HMGCS2 (100540645), HMGCS1 (100547858).
(3) (S)-3-Hydroxy-3-methylglutaryl-CoA => Acetoacetate + Acetyl-CoA. (S)-3-Hydroxy-3-methylglutaryl-CoA <=> Acetyl-CoA + Acetoacetate (R01360, EC 4.1.3.4). Catalysed by hydroxymethylglutaryl-CoA lyase: HMGCL (100539267), HMGCLL1 (100542783).
(4) Acetoacetate <=> (R)-3-Hydroxybutanoate. (R)-3-Hydroxybutanoate + NAD+ <=> Acetoacetate + NADH + H+ (R01361, EC 1.1.1.30). Catalysed by 3-hydroxybutyrate dehydrogenase: BDH1 (100544505), 100545437.
(5) From the product of step 3: Acetoacetate => Acetone. Reaction R01366. No gene is listed for this step.

Further reactions
Acetoacetate <=> Acetoacetyl-CoA. Succinyl-CoA + Acetoacetate <=> Succinate + Acetoacetyl-CoA (R00410, EC 2.8.3.5). Catalysed by 3-oxoacid CoA-transferase: OXCT1 (100546776).
Acetoacetate => Acetoacetyl-CoA. ATP + Acetoacetate + CoA <=> AMP + Diphosphate + Acetoacetyl-CoA (R01357, EC 6.2.1.16). Catalysed by acetoacetyl-CoA synthetase: AACS (100550304).
Butanoyl-CoA => Crotonoyl-CoA. Butanoyl-CoA + FAD <=> FADH2 + Crotonoyl-CoA (R01175, EC 1.3.8.1). Catalysed by butyryl-CoA dehydrogenase: ACADS (100541626).
Butanoic acid => Butanoyl-CoA. ATP + Butanoic acid + CoA <=> AMP + Diphosphate + Butanoyl-CoA (R01176, EC 6.2.1.2). Catalysed by medium-chain acyl-CoA synthetase: LOC100540035 (100540035), LOC100540188 (100540188), ACSM3 (100540655).
Crotonoyl-CoA <=> (S)-3-Hydroxybutanoyl-CoA. (S)-3-Hydroxybutanoyl-CoA <=> Crotonoyl-CoA + H2O (R03026, EC 4.2.1.17). Catalysed by enoyl-CoA hydratase: ECHS1 (100541406); enoyl-CoA hydratase / 3-hydroxyacyl-CoA dehydrogenase / 3,2-trans-enoyl-CoA isomerase: EHHADH (100551164); enoyl-CoA hydratase / long-chain 3-hydroxyacyl-CoA dehydrogenase: HADHA (100548080).
(S)-3-Hydroxybutanoyl-CoA <=> Acetoacetyl-CoA. (S)-3-Hydroxybutanoyl-CoA + NAD+ <=> Acetoacetyl-CoA + NADH + H+ (R01975, EC 1.1.1.35). Catalysed by 3-hydroxyacyl-CoA dehydrogenase: HADH (100542994); enoyl-CoA hydratase / 3-hydroxyacyl-CoA dehydrogenase / 3,2-trans-enoyl-CoA isomerase: EHHADH.
2-Oxoglutarate => 2-Hydroxyglutarate. 2-Hydroxyglutarate + FAD <=> 2-Oxoglutarate + FADH2 (R03534, EC 1.1.99.2). Catalysed by 2-hydroxyglutarate dehydrogenase: L2HGDH (100540849).

Modules complete in this genome
GABA (gamma-Aminobutyrate) shunt (M00027)
